Organism: Lolium perenne
Source: MapMan bin assignment (PLAZA 5.0)

Genes assigned to this bin (3):
- V3.Lp_chr4_0G28756
- V3.Lp_chr6_0G746
- V3.Lp_chr6_0G12614

MapMan bin: Protein modification > phosphorylation > TKL protein kinase superfamily > receptor-like protein kinase (RLCK-XIII)
Identifier: 18.4.1.43
Parent bin: Protein modification > phosphorylation > TKL protein kinase superfamily
